Organism: Hoskinsella hominis. Proteins placed by automatic annotation (unreviewed entries).

Sub-pathway: D-fructose 6-phosphate from N-acetylneuraminate
Step 3 of 5: N-acylglucosamine-6-phosphate 2-epimerase (EC 5.1.3.9). Genes: nanE (H9Q80_03220, A0A7G9GQ99)
  an N-acyl-D-glucosamine 6-phosphate = an N-acyl-D-mannosamine 6-phosphate [RHEA:23932]

Pathway: N-acetylneuraminate degradation (amino-sugar metabolism) in Hoskinsella hominis.
